NAD(+) biosynthesis in Thermovibrio guaymasensis

Class: Cofactor biosynthesis. Proteins placed by automatic annotation (unreviewed entries).

Sub-pathway: iminoaspartate from L-aspartate (oxidase route)
Step 1 of 1: L-aspartate oxidase (EC 1.4.3.16). Genes: C7457_0536 (A0A420W8L1)
  L-aspartate + O2 = iminosuccinate + H2O2 [RHEA:25876]

Sub-pathway: nicotinate D-ribonucleotide from nicotinate
Step 1 of 1: nicotinate phosphoribosyltransferase (EC 6.3.4.21). Genes: C7457_1016 (A0A420WA11)
  5-phospho-alpha-D-ribose 1-diphosphate + nicotinate + ATP + H2O = nicotinate beta-D-ribonucleotide + ADP + phosphate + diphosphate [RHEA:36163]

Sub-pathway: quinolinate from iminoaspartate
Step 1 of 1: quinolinate synthase (EC 2.5.1.72). Genes: nadA (C7457_1313, A0A420W724)
  iminosuccinate + dihydroxyacetone phosphate = quinolinate + phosphate + 2 H2O + H(+) [RHEA:25888]

Sub-pathway: nicotinate D-ribonucleotide from quinolinate
Step 1 of 1: nicotinate-nucleotide diphosphorylase (carboxylating) (EC 2.4.2.19). Genes: C7457_1051 (A0A420W6B3)
  nicotinate beta-D-ribonucleotide + CO2 + diphosphate = quinolinate + 5-phospho-alpha-D-ribose 1-diphosphate + 2 H(+) [RHEA:12733]

Sub-pathway: deamido-NAD(+) from nicotinate D-ribonucleotide
Step 1 of 1: nicotinate-nucleotide adenylyltransferase (EC 2.7.7.18). Genes: nadD (C7457_0185, A0A420W7M2)
  nicotinate beta-D-ribonucleotide + ATP + H(+) = deamido-NAD(+) + diphosphate [RHEA:22860]

Sub-pathway: NAD(+) from deamido-NAD(+) (ammonia route)
Step 1 of 1: NAD(+) synthase (EC 6.3.1.5). Genes: nadE (C7457_0585, A0A420W8V7)
  deamido-NAD(+) + NH4(+) + ATP = AMP + diphosphate + NAD(+) + H(+) [RHEA:21188]
